A KEGG organism pathway
Organism: Haloarcula hispanica N601 (Prokaryotes > Archaea > Methanobacteriota > Haloarcula)
Projected from a reference pathway through KEGG orthologs, so not all of it need apply to this organism.

Reactions
- 7-Methyl-3-oxo-6-octenoyl-CoA => 5-Methylhex-4-enoyl-CoA. 7-Methyl-3-oxo-6-octenoyl-CoA + CoA <=> 5-Methylhex-4-enoyl-CoA + Acetyl-CoA (R08091, EC 2.3.1.16). Catalysed by acetyl-CoA acyltransferase: HISP_00555, HISP_16995.
- 5-Methyl-3-oxo-4-hexenoyl-CoA => 3-Methylcrotonyl-CoA. 5-Methyl-3-oxo-4-hexenoyl-CoA + CoA <=> 3-Methylcrotonyl-CoA + Acetyl-CoA (R08095, EC 2.3.1.16). Catalysed by acetyl-CoA acyltransferase: HISP_00555, HISP_16995.

The pathway described above: Pinene, camphor and geraniol degradation - Haloarcula hispanica N601
KEGG pathway hhn00907
Class: Metabolism > Metabolism of terpenoids and polyketides
